Chromatin organisation > chromatin structure > DNA wrapping > histone (H4)
Tarenaya hassleriana, MapMan bin assignment (PLAZA 5.0)

Identifier: 12.1.1.4
Parent bin: Chromatin organisation > chromatin structure > DNA wrapping

Genes assigned to this bin (9):
- THA.LOC104799451
- THA.LOC104799452
- THA.LOC104800649
- THA.LOC104800706
- THA.LOC104814873
- THA.LOC104815762
- THA.LOC104815795
- THA.LOC104826335
- THA.LOC104826344
